Prephenate biosynthesis in Aspergillus versicolor CBS 583.65

Class: Metabolic intermediate biosynthesis. Proteins placed by automatic annotation (unreviewed entries).

Sub-pathway: prephenate from chorismate
Step 1 of 1: chorismate mutase (EC 5.4.99.5). Genes: ASPVEDRAFT_58034 (A0A1L9P3G9)
  chorismate = prephenate [RHEA:13897]
